MapMan bin: Phytohormone action > gibberellin > transport
Species: Setaria italica
Database: MapMan bin assignment (PLAZA 5.0)
Identifier: 11.6.4
Parent bin: Phytohormone action > gibberellin
Child terms with annotated genes: Phytohormone action > gibberellin > transport > multi-functional transporter (NPF3.1) (1)

Phytohormone action > gibberellin > transport > multi-functional transporter (NPF3.1) (1):
- Seita.4G117000
